Pentose phosphate pathway in Bifidobacterium castoris

Class: Carbohydrate degradation. Proteins placed by automatic annotation (unreviewed entries).

Sub-pathway: D-ribose 5-phosphate from D-ribulose 5-phosphate (non-oxidative stage)
Step 1 of 1: ribose-5-phosphate isomerase (EC 5.3.1.6). Genes: rpiA (D2E22_1856, A0A430F4V9)
  aldehydo-D-ribose 5-phosphate = D-ribulose 5-phosphate [RHEA:14657]

Sub-pathway: D-glyceraldehyde 3-phosphate and beta-D-fructose 6-phosphate from D-ribose 5-phosphate and D-xylulose 5-phosphate (non-oxidative stage)
Step 2 of 3: transaldolase (EC 2.2.1.2). Genes: tal (D2E22_0344, A0A430FAM7)
  D-sedoheptulose 7-phosphate + D-glyceraldehyde 3-phosphate = D-erythrose 4-phosphate + beta-D-fructose 6-phosphate [RHEA:17053]

Sub-pathway: D-ribulose 5-phosphate from D-glucose 6-phosphate (oxidative stage)
Step 1 of 3: glucose-6-phosphate dehydrogenase (NADP(+)) (EC 1.1.1.49); glucose-6-phosphate dehydrogenase [NAD(P)(+)] (EC 1.1.1.363). Genes: zwf (D2E22_0054, A0A430F9U4)
  D-glucose 6-phosphate + NADP(+) = 6-phospho-D-glucono-1,5-lactone + NADPH + H(+) [RHEA:15841]
Step 2 of 3: 6-phosphogluconolactonase (EC 3.1.1.31). Genes: pgl (D2E22_0052, A0A430F9S6)
  6-phospho-D-glucono-1,5-lactone + H2O = 6-phospho-D-gluconate + H(+) [RHEA:12556]
Step 3 of 3: phosphogluconate dehydrogenase (NADP(+)-dependent, decarboxylating) (EC 1.1.1.44). Genes: D2E22_0051 (A0A430F9T0)
  6-phospho-D-gluconate + NADP(+) = D-ribulose 5-phosphate + CO2 + NADPH [RHEA:10116]
